L-proline biosynthesis in Oryctes borbonicus

Class: Amino-acid biosynthesis. Proteins placed by automatic annotation (unreviewed entries).

Sub-pathway: L-glutamate 5-semialdehyde from L-glutamate
Step 2 of 2: glutamate-5-semialdehyde dehydrogenase (EC 1.2.1.41); glutamate 5-kinase (EC 2.7.2.11). Genes: AMK59_6148 (A0A0T6B002)
  L-glutamate 5-semialdehyde + phosphate + NADP(+) = L-glutamyl 5-phosphate + NADPH + H(+) [RHEA:19541]
  L-glutamate + ATP = L-glutamyl 5-phosphate + ADP [RHEA:14877]

Sub-pathway: L-glutamate 5-semialdehyde from L-ornithine
Step 1 of 1: ornithine aminotransferase (EC 2.6.1.13). Genes: AMK59_7715 (A0A0T6AVF5), AMK59_7717 (A0A0T6AWC7), AMK59_46 (A0A0T6BCX0)
  a 2-oxocarboxylate + L-ornithine = L-glutamate 5-semialdehyde + an L-alpha-amino acid [RHEA:13877]

Sub-pathway: L-proline from L-glutamate 5-semialdehyde
Step 1 of 1: pyrroline-5-carboxylate reductase (EC 1.5.1.2). Genes: AMK59_8224 (A0A0T6ATZ6)
  L-proline + NAD(+) = (S)-1-pyrroline-5-carboxylate + NADH + 2 H(+) [RHEA:14105]
  L-proline + NADP(+) = (S)-1-pyrroline-5-carboxylate + NADPH + 2 H(+) [RHEA:14109]
Step 1 of 1: pyrroline-5-carboxylate reductase (EC 1.5.1.2). Genes: AMK59_8225 (A0A0T6AU53)
  L-proline + NADP(+) = (S)-1-pyrroline-5-carboxylate + NADPH + 2 H(+) [RHEA:14109]
  L-proline + NAD(+) = (S)-1-pyrroline-5-carboxylate + NADH + 2 H(+) [RHEA:14105]

Not placed at a step:
Other members. Genes: AMK59_4884 (A0A0T6B831)
